CDP-diacylglycerol biosynthesis in Mycolicibacterium chubuense

Class: Phospholipid metabolism. Proteins placed by automatic annotation (unreviewed entries).

Sub-pathway: CDP-diacylglycerol from sn-glycerol 3-phosphate
Step 3 of 3: phosphatidate cytidylyltransferase (EC 2.7.7.41). Genes: cdsA (MCHUDSM44219_00291, A0A0J6WSM4)
  a 1,2-diacyl-sn-glycero-3-phosphate + CTP + H(+) = a CDP-1,2-diacyl-sn-glycerol + diphosphate [RHEA:16229]
